Nicotinate and nicotinamide metabolism in unclassified Clostridiales 5 (metagenomic species pangenome msp_0404)
Subsystem of Gut microbiome atlas model msp_0404, a genome-scale metabolic model of unclassified Clostridiales 5 (metagenomic species pangenome msp_0404). It holds 16 reactions.
The model file names no subsystems; reactions are grouped by the subsystem or pathway that their identifiers have in BiGG, VMH, KEGG or MetaCyc, so a group may be only a fragment of its pathway.

- H2O + NAD => AMP + Nicotinamide ribonucleotide in the cytosol. NAD+ phosphohydrolase (EC 3.6.1.22, 3.6.1.9), no gene assigned.
- ATP + Nicotinamide ribonucleotide <=> NAD + PPi in the cytosol. ATP:nicotinamide-nucleotide adenylyltransferase (EC 2.7.7.1, 2.7.7.18), no gene assigned.
- H2O + Nicotinamide ribonucleotide => NH3 + Nicotinate ribonucleotide in the cytosol. Nicotinamide-D-ribonucleotide amidohydrolase (EC 3.5.1.42), no gene assigned.
- PPi + Nicotinate ribonucleotide <=> H+ + PRPP + Niacin in the cytosol. Nicotinate D-ribonucleotide:pyrophosphate phosphoribosyltransferase (EC 2.4.2.11), no gene assigned.
- Phosphate + Nicotinate D-ribonucleoside <=> Niacin + Ribose 1-phosphate in the cytosol. Nicotinate D-ribonucleoside:orthophosphate ribosyltransferase (EC 2.4.2.1), no gene assigned.
- Phosphate + N-Ribosylnicotinamide <=> Nicotinamide + Ribose 1-phosphate in the cytosol. N-Ribosylnicotinamide:orthophosphate ribosyltransferase (EC 2.4.2.1), no gene assigned.
- H2O + Nicotinamide => NH3 + Niacin in the cytosol. Nicotinamide amidohydrolase (EC 3.5.1.19), no gene assigned.
- ATP + Nicotinate ribonucleotide <=> PPi + Deamido-NAD in the cytosol. ATP:nicotinamide-nucleotide adenylyltransferase (EC 2.7.7.1, 2.7.7.18), no gene assigned.
- H2O + ATP + L-Glutamine + Deamido-NAD => NAD + PPi + AMP + L-Glutamate in the cytosol. Deamido-NAD+:L-glutamine amido-ligase (AMP-forming) (EC 6.3.5.1), no gene assigned.
- H2O + Deamido-NAD => AMP + Nicotinate ribonucleotide in the cytosol. Deamino-NAD+ nucleotidohydrolase (EC 3.6.1.9, 3.6.1.22), no gene assigned.
- H2O + Nicotinate ribonucleotide => Phosphate + H+ + Nicotinate D-ribonucleoside in the cytosol. Nicotinate D-ribonucleotide phosphohydrolase (EC 3.1.3.5), no gene assigned.
- H2O + Nicotinamide ribonucleotide => Phosphate + H+ + N-Ribosylnicotinamide in the cytosol. Nicotinamide ribonucleotide phosphohydrolase (EC 3.1.3.5), no gene assigned.
- ATP + NAD => NADP + ADP in the cytosol. ATP:NAD+ 2'-phosphotransferase (EC 2.7.1.23), no gene assigned.
- O2 + L-Aspartate => H2O2 + H+ + Iminoaspartate in the cytosol. L-aspartate oxidase (EC 1.4.3.16), no gene assigned.
- NADPH + H+ + 6-Hydroxynicotinate => H2O + NADP + Niacin in the cytosol. nicotinate:NADP+ 6-oxidoreductase (hydroxylating) (EC 1.17.1.5), no gene assigned.
- 2,3-Dimethylmalate <=> H2O + Dimethylmaleic acid in the cytosol. 2,3-Dimethylmalate hydro-lyase (EC 4.2.1.85), no gene assigned.